Protein lipoylation via endogenous pathway in Arachidicoccus ginsenosidivorans

Class: Protein modification. Proteins placed by automatic annotation (unreviewed entries).

Sub-pathway: protein N(6)-(lipoyl)lysine from octanoyl-[acyl-carrier-protein]
Step 1 of 2: lipoyl(octanoyl) transferase (EC 2.3.1.181). Genes: lipB (FSB73_10790, A0A5B8VN78)
  octanoyl-[ACP] + L-lysyl-[protein] = N(6)-octanoyl-L-lysyl-[protein] + holo-[ACP] + H(+) [RHEA:17665]
Step 2 of 2: lipoyl synthase (EC 2.8.1.8). Genes: lipA (FSB73_01250, A0A5B8VG19)
  [[Fe-S] cluster scaffold protein carrying a second [4Fe-4S](2+) cluster] + N(6)-octanoyl-L-lysyl-[protein] + 2 oxidized [2Fe-2S]-[ferredoxin] + 2 S-adenosyl-L-methionine + 4 H(+) = [[Fe-S] cluster scaffold protein] + N(6)-[(R)-dihydrolipoyl]-L-lysyl-[protein] + 4 Fe(3+) + 2 hydrogen sulfide + 2 5'-deoxyadenosine + 2 L-methionine + 2 reduced [2Fe-2S]-[ferredoxin] [RHEA:16585]
